Organism: Bryobacterales bacterium F-183, genome GCA_016865505.2 (Acidobacteriota); 9 of 10 orthologous groups of one pathway present.

- PyrB, Asparta (COG0540; Hte carbamoyltransferase, catalytic subunit): F183_A15160 (BDC49200.1, 303 aa)
- AllB, Dihydroorotase (COG0044; EC 3.5.2.3): F183_A15150 (BDC49199.1, 428 aa)
- PyrD, Dihydroorotate dehydrogenase (COG0167; EC 1.3.5.2): F183_A23020 (BDC49986.1, 308 aa)
- PyrE, Orotate phosphoribosyltransferase (COG0461; EC 2.4.2.10): F183_A06160 (BDC48300.1, 201 aa), F183_A47190 (BDC52404.1, 192 aa)
- PyrF, Orotidine-5'-phosphate decarboxylase (COG0284; EC 4.1.1.23): F183_A48960 (BDC52581.1, 231 aa)
- Adk, Adenylate kinase (COG0563; EC 2.7.4.3): F183_A03800 (BDC48064.1, 234 aa), F183_A05110 (BDC48195.1, 222 aa), F183_A11340 (BDC48818.1, 230 aa)
- PyrH, Uridylate kinase (COG0528; EC 2.7.4.22): F183_A41860 (BDC51871.1, 236 aa)
- Ndk, Nucleoside diphosphate kinase (COG0105; EC 2.7.4.6): F183_A43250 (BDC52010.1, 137 aa)
- PyrG, CTP synthase (UTP-ammonia lyase) (COG0504; EC 6.3.4.2): F183_A24970 (BDC50181.1, 549 aa)
Not found in this genome: PyrC (COG0418)

Pathway or system: Pyrimidine biosynthesis.
